XMP biosynthesis via de novo pathway in Bradyrhizobium manausense

Class: Purine metabolism. Proteins placed by automatic annotation (unreviewed entries).

Sub-pathway: XMP from IMP
Step 1 of 1: IMP dehydrogenase (EC 1.1.1.205). Genes: guaB (AOQ71_37675, A0A0R3CSS6)
  IMP + NAD(+) + H2O = XMP + NADH + H(+) [RHEA:11708]
